A KEGG organism pathway
Organism: Kocuria sp. KD4 (Prokaryotes > Bacteria > Actinomycetota > Kocuria)
Projected from a reference pathway through KEGG orthologs, so not all of it need apply to this organism.

[Reactions]
- Dolichyl phosphate D-mannose + [Protein]-L-serine <=> Dolichyl phosphate + G13027 (R07620, EC 2.4.1.109). Catalysed by dolichyl-phosphate-mannose-protein mannosyltransferase: HBK84_09215.

Name of this pathway: Other types of O-glycan biosynthesis - Kocuria sp. KD4
KEGG pathway kod00514
Class: Metabolism > Glycan biosynthesis and metabolism
